# Autosomal Recessive Dyskeratosis Congenita 7

Organism: Mus musculus
Source: Rat Genome Database disease ontology annotations
Evidence codes: ISO sequence orthology

Genes annotated directly (1):
- Acd (adrenocortical dysplasia): ISO from ClinVar PMID:25205116

Identifier: DOID:9008958
Synonyms: DKCB7
Parent terms: is a Autosomal Recessive Dyskeratosis Congenita
